Carbon fixation in photosynthetic organisms - Sphingobium phenoxybenzoativorans
KEGG pathway spph00710
Organism: Sphingobium phenoxybenzoativorans (Prokaryotes > Bacteria > Alphaproteobacteria > Sphingobium)
Derived from the reference map by orthology, which does not show that the pathway is active here.
Only part of this genome's gene assignments is listed here.
Class: Metabolism > Energy metabolism

CAM (Crassulacean acid metabolism), dark (module M00168, complete in this genome):
1) Phosphoenolpyruvate + CO2 => Oxaloacetate. Orthophosphate + Oxaloacetate <=> H2O + Phosphoenolpyruvate + CO2 (R00345, EC 4.1.1.31). Catalysed by phosphoenolpyruvate carboxylase: ppc (KFK14_03510).
2) Oxaloacetate => (S)-Malate. (S)-Malate + NAD+ <=> Oxaloacetate + NADH + H+ (R00342, EC 1.1.1.37). Catalysed by malate dehydrogenase: mdh (KFK14_01845).

CAM (Crassulacean acid metabolism), light (module M00169, complete in this genome):
1) (S)-Malate <=> Pyruvate + CO2. (S)-Malate + NADP+ <=> Pyruvate + CO2 + NADPH + H+ (R00216, EC 1.1.1.40). Catalysed by malate dehydrogenase (oxaloacetate-decarboxylating)(NADP+): KFK14_03650.
2) Pyruvate => Phosphoenolpyruvate. ATP + Pyruvate + Orthophosphate <=> AMP + Phosphoenolpyruvate + Diphosphate (R00206, EC 2.7.9.1). Catalysed by pyruvate, orthophosphate dikinase: ppdK (KFK14_07965).

Reductive pentose phosphate cycle (Calvin cycle) (module M00165, partly present):
1) CO2 + D-Ribulose 1,5-bisphosphate => 3-Phospho-D-glycerate. Reaction R00024.
2) 3-Phospho-D-glycerate => 3-Phospho-D-glyceroyl phosphate. ATP + 3-Phospho-D-glycerate <=> ADP + 3-Phospho-D-glyceroyl phosphate (R01512, EC 2.7.2.3). Catalysed by phosphoglycerate kinase: KFK14_12570.
3) 3-Phospho-D-glyceroyl phosphate => D-Glyceraldehyde 3-phosphate. D-Glyceraldehyde 3-phosphate + Orthophosphate + NAD+ <=> 3-Phospho-D-glyceroyl phosphate + NADH + H+ (R01061, EC 1.2.1.12). Catalysed by glyceraldehyde 3-phosphate dehydrogenase (phosphorylating): gap (KFK14_12575).
4) D-Glyceraldehyde 3-phosphate <=> Glycerone phosphate (R01015, EC 5.3.1.1). Catalysed by triosephosphate isomerase (TIM): tpiA (KFK14_14635).
5) D-Glyceraldehyde 3-phosphate + Glycerone phosphate => D-Fructose 1,6-bisphosphate. D-Fructose 1,6-bisphosphate <=> Glycerone phosphate + D-Glyceraldehyde 3-phosphate (R01068, EC 4.1.2.13). Catalysed by fructose-bisphosphate aldolase, class I: KFK14_12565.
6) D-Fructose 1,6-bisphosphate => D-Fructose 6-phosphate. D-Fructose 1,6-bisphosphate + H2O <=> D-Fructose 6-phosphate + Orthophosphate (R00762, EC 3.1.3.11). Catalysed by fructose-1,6-bisphosphatase II / sedoheptulose-1,7-bisphosphatase: glpX (KFK14_18620).
7) D-Fructose 6-phosphate + D-Glyceraldehyde 3-phosphate <=> D-Erythrose 4-phosphate + D-Xylulose 5-phosphate (R01067, EC 2.2.1.1). Catalysed by transketolase: tkt (KFK14_12580).
8) D-Erythrose 4-phosphate + Glycerone phosphate => Sedoheptulose 1,7-bisphosphate. Sedoheptulose 1,7-bisphosphate <=> Glycerone phosphate + D-Erythrose 4-phosphate (R01829, EC 4.1.2.13). Catalysed by fructose-bisphosphate aldolase, class I: KFK14_12565.
9) From the product of step 7: D-Erythrose 4-phosphate + D-Fructose 6-phosphate => Sedoheptulose 7-phosphate + D-Glyceraldehyde 3-phosphate. Sedoheptulose 7-phosphate + D-Glyceraldehyde 3-phosphate <=> D-Erythrose 4-phosphate + D-Fructose 6-phosphate (R08575, EC 2.2.1.2). Catalysed by transaldolase: fsa (KFK14_15300).
10) From the product of step 8: Sedoheptulose 1,7-bisphosphate => Sedoheptulose 7-phosphate. Sedoheptulose 1,7-bisphosphate + H2O <=> Sedoheptulose 7-phosphate + Orthophosphate (R01845, EC 3.1.3.11, 3.1.3.37). Catalysed by fructose-1,6-bisphosphatase II / sedoheptulose-1,7-bisphosphatase: glpX.
11) Sedoheptulose 7-phosphate + D-Glyceraldehyde 3-phosphate <=> D-Ribose 5-phosphate + D-Xylulose 5-phosphate (R01641, EC 2.2.1.1). Catalysed by transketolase: tkt.
12) D-Ribose 5-phosphate <=> D-Ribulose 5-phosphate (R01056, EC 5.3.1.6). Catalysed by ribose 5-phosphate isomerase B: rpiB (KFK14_13305).
13) From the product of step 11: D-Xylulose 5-phosphate => D-Ribulose 5-phosphate. D-Ribulose 5-phosphate <=> D-Xylulose 5-phosphate (R01529, EC 5.1.3.1). Catalysed by ribulose-phosphate 3-epimerase: KFK14_01350.
14) D-Ribulose 5-phosphate => D-Ribulose 1,5-bisphosphate. Reaction R01523.

Further reactions:
* Oxaloacetate => Phosphoenolpyruvate. ATP + Oxaloacetate <=> ADP + Phosphoenolpyruvate + CO2 (R00341, EC 4.1.1.49). Catalysed by phosphoenolpyruvate carboxykinase (ATP): KFK14_08610, KFK14_09300, KFK14_20845.

Modules complete in this genome:
* CAM (Crassulacean acid metabolism), dark (M00168)
* CAM (Crassulacean acid metabolism), light (M00169)
